# Cell wall organisation > hemicellulose > xylan > biosynthesis > xylosyltransferase activities > xylosyltransferase (IRX9)

Organism: Cenchrus purpureus
Source: MapMan bin assignment (PLAZA 5.0)

Genes assigned to this bin (16):
GWHGAORA003860, GWHGAORA004473, GWHGAORA005760, GWHGAORA027178, GWHGAORA029934, GWHGAORA033019, GWHGAORA033617, GWHGAORA033664, GWHGAORA038808, GWHGAORA039556, GWHGAORA041285, GWHGAORA041957, GWHGAORA044293, GWHGAORA044314, GWHGAORA050060, GWHGAORA055600

Identifier: 21.2.2.1.3.1
Parent bin: Cell wall organisation > hemicellulose > xylan > biosynthesis > xylosyltransferase activities
